Tetrahydrofolate biosynthesis in Spartinivicinus marinus

Class: Cofactor biosynthesis. Proteins placed by automatic annotation (unreviewed entries).

Sub-pathway: 2-amino-4-hydroxy-6-hydroxymethyl-7,8-dihydropteridine diphosphate from 7,8-dihydroneopterin triphosphate
Step 3 of 4: dihydroneopterin aldolase (EC 4.1.2.25); 7,8-dihydroneopterin epimerase (EC 5.1.99.8). Genes: folB (H0A36_20270, A0A853IFT8)
  7,8-dihydroneopterin = 6-hydroxymethyl-7,8-dihydropterin + glycolaldehyde [RHEA:10540]
  7,8-dihydroneopterin = 7,8-dihydromonapterin [RHEA:45328]

Sub-pathway: 7,8-dihydrofolate from 2-amino-4-hydroxy-6-hydroxymethyl-7,8-dihydropteridine diphosphate and 4-aminobenzoate
Step 1 of 2: dihydropteroate synthase (EC 2.5.1.15). Genes: folP (H0A36_19745, A0A853IDX3)
  (7,8-dihydropterin-6-yl)methyl diphosphate + 4-aminobenzoate = 7,8-dihydropteroate + diphosphate [RHEA:19949]
Step 2 of 2: tetrahydrofolate synthase (EC 6.3.2.17); dihydrofolate synthase (EC 6.3.2.12). Genes: folC (H0A36_10800, A0A853I1K3)
  (6S)-5,6,7,8-tetrahydrofolyl-(gamma-L-Glu)(n) + L-glutamate + ATP = (6S)-5,6,7,8-tetrahydrofolyl-(gamma-L-Glu)(n+1) + ADP + phosphate + H(+) [RHEA:10580]
  7,8-dihydropteroate + L-glutamate + ATP = 7,8-dihydrofolate + ADP + phosphate + H(+) [RHEA:23584]
  10-formyltetrahydrofolyl-(gamma-L-Glu)(n) + L-glutamate + ATP = 10-formyltetrahydrofolyl-(gamma-L-Glu)(n+1) + ADP + phosphate + H(+) [RHEA:51904]
  (6R)-5,10-methylenetetrahydrofolyl-(gamma-L-Glu)(n) + L-glutamate + ATP = (6R)-5,10-methylenetetrahydrofolyl-(gamma-L-Glu)(n+1) + ADP + phosphate + H(+) [RHEA:51912]

Sub-pathway: 5,6,7,8-tetrahydrofolate from 7,8-dihydrofolate
Step 1 of 1: dihydrofolate reductase (EC 1.5.1.3). Genes: H0A36_19465 (A0A853IE29)
  (6S)-5,6,7,8-tetrahydrofolate + NADP(+) = 7,8-dihydrofolate + NADPH + H(+) [RHEA:15009]

Not placed at a step:
Other members. Genes: folK (H0A36_14890, A0A853I6M0), H0A36_20265 (A0A853IKW7)
